L-methionine biosynthesis via salvage pathway in Vibrio tetraodonis subsp. pristinus

Class: Amino-acid biosynthesis. Proteins placed by automatic annotation (unreviewed entries).

Sub-pathway: S-methyl-5-thio-alpha-D-ribose 1-phosphate from S-methyl-5'-thioadenosine (hydrolase route)
Step 1 of 2: adenosylhomocysteine nucleosidase (EC 3.2.2.9); methylthioadenosine nucleosidase (EC 3.2.2.16). Genes: mtnN (GTG28_16935, A0A6L8LYT2)
  S-methyl-5'-thioadenosine + H2O = 5-(methylsulfanyl)-D-ribose + adenine [RHEA:13617]
  5'-deoxyadenosine + H2O = 5-deoxy-D-ribose + adenine [RHEA:29859]
  S-adenosyl-L-homocysteine + H2O = S-(5-deoxy-D-ribos-5-yl)-L-homocysteine + adenine [RHEA:17805]
